# Quorum sensing - Pseudodesulfovibrio mercurii
KEGG pathway ddn02024
Organism: Pseudodesulfovibrio mercurii (Prokaryotes > Bacteria > Thermodesulfobacteriota > Pseudodesulfovibrio)
The steps and any description are KEGG's general ones. This genome's genes are matched to them by orthology.
Only part of this genome's gene assignments is listed here.
Class: Cellular Processes > Cellular community - prokaryotes

Genes
DND132_3198: Anthranilate synthase [K01657; EC 4.1.3.27]
DND132_3197: glutamine amidotransferase of anthranilate synthase [K01658; EC 4.1.3.27]
DND132_1048: AMP-dependent synthetase and ligase [K01897; EC 6.2.1.3]
DND132_1710: AMP-dependent synthetase and ligase [K01897; EC 6.2.1.3]
DND132_2822: AMP-dependent synthetase and ligase [K01897; EC 6.2.1.3]
DND132_1711: ABC transporter related protein [K01995]
DND132_2651: ABC transporter related protein [K01995]
DND132_2818: ABC transporter related protein [K01995]
DND132_3313: ABC transporter related protein [K01995]
DND132_1706: ABC transporter related protein [K01996]
DND132_2655: ABC transporter related protein [K01996]
DND132_2817: ABC transporter related protein [K01996]
DND132_3314: ABC transporter related protein [K01996]
DND132_1709: inner-membrane translocator [K01997]
DND132_2653: inner-membrane translocator [K01997]
DND132_2820: inner-membrane translocator [K01997]
DND132_3311: inner-membrane translocator [K01997]
DND132_1708: inner-membrane translocator [K01998]
DND132_2654: inner-membrane translocator [K01998]
DND132_2819: inner-membrane translocator [K01998]
DND132_3312: inner-membrane translocator [K01998]
DND132_1707: Extracellular ligand-binding receptor [K01999]
DND132_2062: Extracellular ligand-binding receptor [K01999]
DND132_2652: Extracellular ligand-binding receptor [K01999]
DND132_2821: Extracellular ligand-binding receptor [K01999]
DND132_3052: Extracellular ligand-binding receptor [K01999]
DND132_3310: Extracellular ligand-binding receptor [K01999]
DND132_0338: oligopeptide/dipeptide ABC transporter, ATPase subunit [K02031]
DND132_0808: oligopeptide/dipeptide ABC transporter, ATPase subunit [K02031]
DND132_0337: oligopeptide/dipeptide ABC transporter, ATPase subunit [K02032]
DND132_0809: oligopeptide/dipeptide ABC transporter, ATPase subunit [K02032]
DND132_0806: binding-protein-dependent transport systems inner membrane component [K02033]
DND132_1443: binding-protein-dependent transport systems inner membrane component [K02033]
DND132_0807: binding-protein-dependent transport systems inner membrane component [K02034]
DND132_1444: binding-protein-dependent transport systems inner membrane component [K02034]
DND132_0153: extracellular solute-binding protein family 5 [K02035]
DND132_0805: extracellular solute-binding protein family 5 [K02035]
DND132_0530: spermidine/putrescine ABC transporter ATPase subunit [K02052]
DND132_0532: binding-protein-dependent transport systems inner membrane component [K02053]
DND132_0531: binding-protein-dependent transport systems inner membrane component [K02054]
DND132_0529: extracellular solute-binding protein family 1 [K02055]
DND132_1773: preprotein translocase, SecA subunit [K03070; EC 7.4.2.8]
DND132_2485: SecA DEAD domain protein [K03070; EC 7.4.2.8]
DND132_3388: preprotein translocase, SecE subunit [K03073]
DND132_2689: signal recognition particle protein [K03106; EC 3.6.5.4]
DND132_3231: membrane protein insertase, YidC/Oxa1 family [K03217]
DND132_2495: protein of unknown function DUF606 [K09936]
DND132_1906: putative transcriptional regulator, Crp/Fnr family [K10914]
DND132_3237: putative transcriptional regulator, Crp/Fnr family [K10914]
DND132_1677: riboflavin biosynthesis protein RibD [K11752; EC 3.5.4.26, 1.1.1.193]
DND132_1168: outer membrane adhesin like proteiin [K20276]
